Organism: Brassica rapa

Inferred computationally, by protein orthology, from the curated rice pathway; names of forms and residue numbers follow that pathway's proteins.

Steps (the source gives no order):

Step 1: 4,8,13-trimethylhexadeca-heptaenedial biosynthesis from lycopene
Inputs: trans-lycopene + O2
Outputs: pseudoionone + 4,8,13-trimethylhexadeca-heptaenedial
Location: plastid stroma
Where:
  trans-lycopene = lycopene

Step 2: 4,9,13-trimethyltetradeca-2,4,6,8,10,12-hexaene-1,14-dial biosynthesis from lycopene
Inputs: trans-lycopene + O2
Outputs: pseudoionone + 4,9,13-trimethyltetradeca-2,4,6,8,10,12-hexaene-1,14-dial
Location: plastid stroma

Step 3: 4,9-dimethyldodeca-2,4,6,8,10-pentaene-1,12-dial biosynthesis from lycopene
Inputs: trans-lycopene + O2
Outputs: pseudoionone + 4,9-dimethyldodeca-2,4,6,8,10-pentaene-1,12-dial
Location: plastid stroma
Catalyst: Homologues of CCD1 [cytosol], carotenoid dioxygenase activity
Where:
  4,9-dimethyldodeca-2,4,6,8,10-pentaene-1,12-dial = 4,9-dimethyldodeca-2,4,6,8,10-pentaenedial
  Homologues of CCD1 = any of A09p069410.1_BraROA, A09p069420.1_BraROA

Members (2): A09p069410.1_BraROA, A09p069420.1_BraROA

Name of the pathway: Lycopene catabolism
Plant Reactome R-BRA-9609352; GO: lycopene catabolic process (GO:1901176)

Parent pathway: Secondary metabolism